Organism: Zea mays CML333
Source: MaizeGDB_E2P2_CML333 E2P2 pathway table (computationally predicted pathway/genome database)

Reaction steps:
1. glycerone phosphate + NAD(P)H + H+ => sn-glycerol 3-phosphate + NAD(P)+ (EC 1.1.1.94)
   no enzyme is linked to this step in the database
2. an acyl-CoA + sn-glycerol 3-phosphate => a 2-lysophosphatidate + coenzyme A (EC 2.3.1.15)
   enzyme: glycerol-3-phosphate 1-O-acyltransferase, encoded by Zm00026ab005260, Zm00026ab024620, Zm00026ab048300, Zm00026ab056630, Zm00026ab063560, Zm00026ab115710, Zm00026ab127940, Zm00026ab137350, Zm00026ab148380, Zm00026ab160160, Zm00026ab174930, Zm00026ab227370, Zm00026ab292670, Zm00026ab327030, Zm00026ab351160, Zm00026ab354680, Zm00026ab362280, Zm00026ab398540
3. an acyl-CoA + a 2-lysophosphatidate => a phosphatidate + coenzyme A (EC 2.3.1.51)
   enzyme: 1-acylglycerol-3-phosphate O-acyltransferase, encoded by Zm00026ab102890, Zm00026ab114940, Zm00026ab152330, Zm00026ab167460, Zm00026ab223440, Zm00026ab264000, Zm00026ab295130
4. CTP + a phosphatidate + H+ => a CDP-diacylglycerol + diphosphate (EC 2.7.7.41)
   enzyme: phosphatidate cytidylyltransferase, encoded by Zm00026ab098000, Zm00026ab151780, Zm00026ab153570, Zm00026ab203810, Zm00026ab211170, Zm00026ab233350, Zm00026ab283630, Zm00026ab373420
5. a CDP-diacylglycerol + sn-glycerol 3-phosphate => CMP + a phosphatidylglycerophosphate + H+ (EC 2.7.8.5)
   enzyme: CDP-diacylglycerol--glycerol-3-phosphate 1-phosphatidyltransferase, encoded by Zm00026ab151870
6. a phosphatidylglycerophosphate + H2O => a phosphatidylglycerol + phosphate (EC 3.1.3.27)
   enzyme: phosphatidylglycerophosphatase, encoded by Zm00026ab151650

Genes (35): Zm00026ab005260, Zm00026ab024620, Zm00026ab048300, Zm00026ab056630, Zm00026ab063560, Zm00026ab115710, Zm00026ab127940, Zm00026ab137350, Zm00026ab148380, Zm00026ab160160, Zm00026ab174930, Zm00026ab227370, Zm00026ab292670, Zm00026ab327030, Zm00026ab351160, Zm00026ab354680, Zm00026ab362280, Zm00026ab398540, Zm00026ab102890, Zm00026ab114940, Zm00026ab152330, Zm00026ab167460, Zm00026ab223440, Zm00026ab264000, Zm00026ab295130, Zm00026ab098000, Zm00026ab151780, Zm00026ab153570, Zm00026ab203810, Zm00026ab211170, Zm00026ab233350, Zm00026ab283630, Zm00026ab373420, Zm00026ab151870, Zm00026ab151650

The pathway described above is: phosphatidylglycerol biosynthesis II (non-plastidic)

Identifier: PWY4FS-8
Pathway class: Phosphatidylglycerol Biosynthesis
Sub-pathways: CDP-diacylglycerol biosynthesis I
Evidence in the reference record: computational

Summary (from the reference record of this pathway):
The biosynthesis of phosphatidylglycerol occurs at three subcellular locations, chloroplast, mitochondrion and ER. The chloroplastidic pathway (phosphatidylglycerol biosynthesis I (plastidic)) utilizes acyl-ACP as the acyl-donor [PMID 16774646], whereas the non-chloroplastidic pathway (depicted here) uses acyl-CoA as the acyl-donor.
